# Coenzyme metabolism > tetrapyrrole biosynthesis > 5-aminolevulinic acid formation > glutamate-1-semialdehyde-2,1-aminomutase (GSA)

Organism: Cucumis sativus
Source: MapMan bin assignment (MapMan store resource 536)

Genes assigned to this bin (1):
- csav3_7g007260

Identifier: 7.12.1.3
Parent bin: Coenzyme metabolism > tetrapyrrole biosynthesis > 5-aminolevulinic acid formation
